Cysteine Metabolism in Oceanicola litoreus DSM 29440
Subsystem of EMBL GEMs Oceanicola litoreus DSM 29440, a genome-scale metabolic model of Oceanicola litoreus DSM 29440. It holds 10 reactions and 16 genes.
The model file names no subsystems; reactions are grouped by the subsystem or pathway that their identifiers have in BiGG, VMH, KEGG or MetaCyc, so a group may be only a fragment of its pathway.

1. Alanyl aminopeptidase (cys-gly), EC 3.4.13.18
   Cys-Gly + H2O → L-Cysteine + Glycine  (cytosol)
   Genes: WP_074255196.1 or WP_074255993.1 or WP_074258124.1

2. Cysteine Desulfhydrase, EC 4.4.1.8
   L-Cysteine + H2O → Hydrogen sulfide + Ammonium + Pyruvate  (cytosol)
   Genes: WP_074255573.1

3. Cysteine synthase, EC 2.5.1.65
   O-Acetyl-L-serine + Hydrogen sulfide → Acetate + L-Cysteine + H+  (cytosol)
   Genes: WP_074255967.1 or WP_074256295.1

4. Sulfate adenyltransferase, EC 2.7.7.4
   ATP + GTP + H2O + Sulfate → Adenosine 5'-phosphosulfate + GDP + Phosphate + Diphosphate  (cytosol)
   Genes: WP_074258270.1

5. Adenylyl-sulfate kinase, EC 2.7.1.25
   Adenosine 5'-phosphosulfate + ATP → ADP + H+ + 3'-Phosphoadenylyl sulfate  (cytosol)
   Genes: WP_074256278.1

6. Phosphoadenylyl-sulfate reductase (thioredoxin), EC 1.8.4.8
   3'-Phosphoadenylyl sulfate + Reduced thioredoxin → 2 H+ + Adenosine 3',5'-bisphosphate + Sulfite + Oxidized thioredoxin  (cytosol)
   Genes: WP_074256711.1 or WP_074257357.1 or WP_084192970.1

7. 3',5'-bisphosphate nucleotidase, EC 3.1.3.7
   H2O + Adenosine 3',5'-bisphosphate → AMP + Phosphate  (cytosol)
   Genes: WP_074255852.1 or WP_074257287.1

8. Phosphoadenylyl-sulfate reductase (glutaredoxin), EC 1.8.4.8
   Glutaredoxin (reduced) + 3'-Phosphoadenylyl sulfate → Glutaredoxin (oxidized) + 2 H+ + Adenosine 3',5'-bisphosphate + Sulfite  (cytosol)
   Genes: WP_074257309.1

9. Serine O-acetyltransferase, EC 2.3.1.30
   Acetyl-CoA + L-Serine ⇌ O-Acetyl-L-serine + CoA  (cytosol)
   Genes: WP_074255390.1

10. O-acetyl-L-serine sulfhydrylase, EC 2.5.1.47
   O-Acetyl-L-serine + Thiosulfate → Acetate + S-Sulfo-L-cysteine  (cytosol)
   Genes: WP_074258094.1

Genes: WP_074256278.1, WP_074255196.1, WP_074255993.1, WP_074258124.1, WP_074255852.1, WP_074257287.1, WP_074255573.1, WP_074255967.1, WP_074256295.1, WP_074256711.1, WP_074257357.1, WP_084192970.1, WP_074257309.1, WP_074258270.1, WP_074255390.1, WP_074258094.1